A KEGG organism pathway
Organism: Blastococcus sp. PRF04-17 (Prokaryotes > Bacteria > Actinomycetota > Blastococcus)
Genes are placed on KEGG's reference pathway by orthology. The organism may not use every step.

Reactions:
* Malonyl-[acp] methyl ester => 3-Ketoglutaryl-[acp] methyl ester. Malonyl-[acp] methyl ester + Malonyl-[acyl-carrier protein] <=> 3-Ketoglutaryl-[acp] methyl ester + CO2 + Acyl-carrier protein (R10115, EC 2.3.1.179). Catalysed by 3-oxoacyl-[acyl-carrier-protein] synthase II: MVA48_07170.
* 3-Ketoglutaryl-[acp] methyl ester => 3-Hydroxyglutaryl-[acp] methyl ester. 3-Ketoglutaryl-[acp] methyl ester + NADPH + H+ <=> 3-Hydroxyglutaryl-[acp] methyl ester + NADP+ (R10116, EC 1.1.1.100). Catalysed by 3-oxoacyl-[acyl-carrier protein] reductase: MVA48_01770, MVA48_01840, fabG (MVA48_02005), MVA48_05800, MVA48_14980, fabG (MVA48_22900).
* Glutaryl-[acp] methyl ester => 3-Ketopimeloyl-[acp] methyl ester. Glutaryl-[acp] methyl ester + Malonyl-[acyl-carrier protein] <=> 3-Ketopimeloyl-[acp] methyl ester + CO2 + Acyl-carrier protein (R10119, EC 2.3.1.179). Catalysed by 3-oxoacyl-[acyl-carrier-protein] synthase II: MVA48_07170.
* 3-Ketopimeloyl-[acp] methyl ester => 3-Hydroxypimeloyl-[acp] methyl ester. 3-Ketopimeloyl-[acp] methyl ester + NADPH + H+ <=> 3-Hydroxypimeloyl-[acp] methyl ester + NADP+ (R10120, EC 1.1.1.100). Catalysed by 3-oxoacyl-[acyl-carrier protein] reductase: MVA48_01770, MVA48_01840, fabG, MVA48_05800, MVA48_14980.
* Biotin => Biotinyl-5'-AMP. ATP + Biotin <=> Diphosphate + Biotinyl-5'-AMP (R01074, EC 6.3.4.15). Catalysed by BirA family transcriptional regulator, biotin operon repressor / biotin---[acetyl-CoA-carboxylase] ligase: MVA48_19915.
* Biotinyl-5'-AMP => Holo-[carboxylase]. Biotinyl-5'-AMP + Apo-[carboxylase] <=> AMP + Holo-[carboxylase] (R05145, EC 6.3.4.15). Catalysed by BirA family transcriptional regulator, biotin operon repressor / biotin---[acetyl-CoA-carboxylase] ligase: MVA48_19915.

The pathway described above: Biotin metabolism - Blastococcus sp. PRF04-17
KEGG pathway blap00780
Class: Metabolism > Metabolism of cofactors and vitamins

Biotin (vitamin H or vitamin B7) is the essential cofactor of biotin-dependent carboxylases, such as pyruvate carboxylase and acetyl-CoA carboxylase. Mammals cannot synthesize biotin, while in bacteria, fungi, and plants it is synthesized from pimelate thioester through different pathways. In E. coli and many organisms, pimelate thioester is derived from malonyl-ACP. The pathway starts with the methylation to malonyl-ACP methyl ester, followed by the fatty acid chain elongation cycle to form pimeloyl-ACP methyl ester, which is then demethylated to form pimeloyl-ACP. Pimeloyl-ACP is converted to biotin through the final four steps in the biotin bicyclic ring assembly, which are conserved among biotin-producing organisms. In B. subtilis, biotin is derived from pimeloyl-ACP formed by oxidative cleavage of long-chain acyl-ACPs. Some bacteria synthesize biotin from pimeloyl-CoA derived from pimelate. Biotin is covalently attached to biotin-dependent carboxylase by biotin protein ligase, also known as holocarboxylase synthase in mammals, to form an active holocarboxylase. After degradation of the biotinylated carboxylase into biocytin, it is further degraded by biotinidase to release free biotin, which is recycled in holocarboxylase synthesis. Biotin is catabolized by beta-oxidation of the valeric acid side chain or oxidation of sulfur in the heterocyclic ring.
